Organism: Eragrostis curvula
Source: MapMan bin assignment (PLAZA 5.0)

Genes assigned to this bin (1):
- EJB05_01061

MapMan bin: Cytoskeleton organisation > actin and tubulin folding > Prefoldin co-chaperone complex > component PFD3
Identifier: 20.3.2.3
Parent bin: Cytoskeleton organisation > actin and tubulin folding > Prefoldin co-chaperone complex
